Organism: Siminovitchia fortis XLM16, genome GCF_030123425.1 (Bacilli); 35 of 67 orthologous groups of one pathway present.

- DusA, tRNA-dihydrouridine synthase (COG0042; EC 1.3.1.91): QNH23_RS11520 (WP_164876411.1, 327 aa)
  (1) 5,6-dihydrouridine(20) in tRNA + NADP(+) = uridine(20) in tRNA + NADPH + H(+). (2) 5,6-dihydrouridine(20) in tRNA + NAD(+) = uridine(20) in tRNA + NADH + H(+)
- MiaA, tRNA A37 N6-isopentenylltransferase MiaA (COG0324; EC 2.5.1.75): QNH23_RS07640 (WP_120072359.1, 317 aa)
  adenosine(37) in tRNA + dimethylallyl diphosphate = N(6)-dimethylallyladenosine(37) in tRNA + diphosphate
- MiaB, tRNA A37 methylthiotransferase MiaB (COG0621; EC 2.8.4.3): QNH23_RS04740 (WP_120068607.1, 449 aa), QNH23_RS07675 (WP_120072344.1, 513 aa)
  N(6)-dimethylallyladenosine(37) in tRNA + (sulfur carrier)-SH + AH2 + 2 S-adenosyl-L-methionine = 2-methylsulfanyl-N(6)-dimethylallyladenosine(37) in tRNA + (sulfur carrier)-H + 5'-deoxyadenosine + L-methionine + A + S-adenosyl-L-homocysteine + 2 H(+)
- TsaB, tRNA A37 threonylcarbamoyladenosine modification protein TsaB (COG1214): QNH23_RS13540 (WP_120073465.1, 234 aa)
- TsaC, tRNA A37 threonylcarbamoyladenosine synthetase subunit TsaC/SUA5/YrdC (COG0009; EC 2.7.7.87): QNH23_RS17825 (WP_120070651.1, 350 aa)
  L-threonine + hydrogencarbonate + ATP = L-threonylcarbamoyladenylate + diphosphate + H2O
- TsaD, tRNA A37 threonylcarbamoyltransferase TsaD (COG0533; EC 2.3.1.234): QNH23_RS13530 (WP_120073459.1, 340 aa)
  L-threonylcarbamoyladenylate + adenosine(37) in tRNA = N(6)-L-threonylcarbamoyladenosine(37) in tRNA + AMP + H(+)
- TsaE, tRNA A37 threonylcarbamoyladenosine biosynthesis protein TsaE (COG0802): QNH23_RS13545 (WP_120073467.1, 156 aa)
- TcdA, tRNA A37 threonylcarbamoyladenosine dehydratase (COG1179): QNH23_RS04480 (WP_120068753.1, 254 aa)
- TrmD, tRNA G37 N-methylase TrmD (COG0336; EC 2.1.1.228): QNH23_RS08140 (WP_120069614.1, 237 aa)
  guanosine(37) in tRNA + S-adenosyl-L-methionine = N(1)-methylguanosine(37) in tRNA + S-adenosyl-L-homocysteine + H(+)
- MnmA, tRNA U34 2-thiouridine synthase MnmA/TrmU, contains the PP-loop ATPase domain (COG0482; EC 2.8.1.13): QNH23_RS04505 (WP_120068741.1, 371 aa)
  S-sulfanyl-L-cysteinyl-[protein] + uridine(34) in tRNA + AH2 + ATP = 2-thiouridine(34) in tRNA + L-cysteinyl-[protein] + A + AMP + diphosphate + H(+)
- MnmE, tRNA U34 5-carboxymethylaminomethyl modifying GTPase MnmE/TrmE (COG0486): QNH23_RS16085 (WP_120073509.1, 461 aa)
- MnmG, tRNA U34 5-carboxymethylaminomethyl modifying enzyme MnmG/GidA (COG0445): QNH23_RS16090 (WP_120073511.1, 631 aa)
- PcnB, tRNA nucleotidyltransferase/poly(A) polymerase (COG0617; EC 2.7.7.72): QNH23_RS05875 (WP_120073054.1, 397 aa)
  a tRNA precursor + 2 CTP + ATP = a tRNA with a 3' CCA end + 3 diphosphate
- QueA, S-adenosylmethionine:tRNA-ribosyltransferase-isomerase (queuine synthetase) (COG0809; EC 2.4.99.17): QNH23_RS04365 (WP_120068820.1, 342 aa)
  7-aminomethyl-7-carbaguanosine(34) in tRNA + S-adenosyl-L-methionine = epoxyqueuosine(34) in tRNA + adenine + L-methionine + 2 H(+)
- QueFC, NADPH-dependent 7-cyano-7-deazaguanine reductase QueF, C-terminal domain (COG0780; EC 1.7.1.13): QNH23_RS10545 (WP_120072524.1, 165 aa)
  7-aminomethyl-7-carbaguanine + 2 NADP(+) = 7-cyano-7-carbaguanine + 2 NADPH + 3 H(+)
- QueG, Epoxyqueuosine reductase QueG (queuosine biosynthesis) (COG1600; EC 1.17.99.6): QNH23_RS10150 (WP_120069424.1, 379 aa)
  epoxyqueuosine(34) in tRNA + AH2 = queuosine(34) in tRNA + A + H2O
- SelU, tRNA 2-selenouridine synthase SelU, contains rhodanese domain (COG2603; EC 2.5.1.-): QNH23_RS11340 (WP_120074075.1, 348 aa)
- SpoU, tRNA G18 (ribose-2'-O)-methylase SpoU (COG0566; EC 2.1.1.34): QNH23_RS02975 (WP_120075070.1, 252 aa), QNH23_RS15580 (WP_120072791.1, 247 aa)
  guanosine(18) in tRNA + S-adenosyl-L-methionine = 2'-O-methylguanosine(18) in tRNA + S-adenosyl-L-homocysteine + H(+)
- TadA, tRNA(Arg) A34 adenosine deaminase TadA (COG0590; EC 3.5.4.33): QNH23_RS15970 (WP_120074415.1, 155 aa), QNH23_RS17410 (WP_120071711.1, 152 aa)
  adenosine(34) in tRNA + H2O + H(+) = inosine(34) in tRNA + NH4(+)
- RluF, tRNA(Tyr)-35 pseudouridylate synthase RluF (COG1187): QNH23_RS02220 (WP_120073225.1, 242 aa), QNH23_RS05580 (WP_120068161.1, 241 aa)
- Tgt, Queuine/archaeosine tRNA-ribosyltransferase (COG0343; EC 2.4.2.29): QNH23_RS04370 (WP_120068817.1, 379 aa)
  7-aminomethyl-7-carbaguanine + guanosine(34) in tRNA = 7-aminomethyl-7-carbaguanosine(34) in tRNA + guanine
- TilS, tRNA(Ile)-lysidine synthase TilS/MesJ or tRNA-C32 2-thiocytidine synthase TtcA (COG0037; EC 6.3.4.19;EC 2.8.1.-): QNH23_RS15715 (WP_120075648.1, 470 aa)
  cytidine(34) in tRNA(Ile2) + L-lysine + ATP = lysidine(34) in tRNA(Ile2) + AMP + diphosphate + H(+)
- TmcAL, tRNA(Met) C34-N4-acetylcytidine synthase TmcAL (COG1323; EC 6.3.4.-): QNH23_RS08580 (WP_120073909.1, 403 aa)
- Trm4, tRNA-C34 or C48 C5-methylase Trm4/Trm9 (COG0144; EC:2.1.1.229;EC 2.1.1.-): QNH23_RS08265 (WP_120069553.1, 445 aa)
  5-(carboxymethyl)uridine(34) in tRNA + S-adenosyl-L-methionine = 5-(2-methoxy-2-oxoethyl)uridine(34) in tRNA + S-adenosyl-L-homocysteine
- TrmA, tRNA/tmRNA/rRNA uracil-C5-methylase, TrmA/RlmC/RlmD family (COG2265; EC 2.1.1.35;EC 2.1.1.189;EC 2.1.1.190): QNH23_RS11560 (WP_120075611.1, 460 aa)
  uridine(54) in tRNA + S-adenosyl-L-methionine = 5-methyluridine(54) in tRNA + S-adenosyl-L-homocysteine + H(+); uridine(747) in 23S rRNA + S-adenosyl-L-methionine = 5-methyluridine(747) in 23S rRNA + S-adenosyl-L-homocysteine + H(+); uridine(1939) in 23S rRNA + S-adenosyl-L-methionine = 5-methyluridine(1939) in 23S rRNA + S-adenosyl-L-homocysteine + H(+)
- TrmFO, Folate-dependent tRNA-U54 methylase TrmFO/GidA (COG1206; EC 2.1.1.74): QNH23_RS08080 (WP_120069647.1, 433 aa)
  (1) uridine(54) in tRNA + (6R)-5,10-methylene-5,6,7,8-tetrahydrofolate + NADH + H(+) = 5-methyluridine(54) in tRNA + (6S)-5,6,7,8-tetrahydrofolate + NAD(+). (2) uridine(54) in tRNA + (6R)-5,10-methylene-5,6,7,8-tetrahydrofolate + NADPH + H(+) = 5-methyluridine(54) in tRNA + (6S)-5,6,7,8-tetrahydrofolate + NADP(+)
- Dcm, tRNA-C38 C5-methylase DNMT2/TRDMT1 (COG0270; EC 2.1.1.204): QNH23_RS06385 (WP_120074648.1, 333 aa)
  cytidine(38) in tRNA + S-adenosyl-L-methionine = 5-methylcytidine(38) in tRNA + S-adenosyl-L-homocysteine + H(+)
- CmoM, tRNA-U34 5-carboxymethoxyuridine methylase CmoM (COG2227; EC:2.1.1.-): QNH23_RS04650 (WP_120068658.1, 248 aa)
- TapT, tRNA-U47 aminocarboxypropyltransferase TapT (COG1187; EC:2.5.1.25): QNH23_RS02220 (WP_120073225.1, 242 aa), QNH23_RS05580 (WP_120068161.1, 241 aa)
  a uridine in tRNA + S-adenosyl-L-methionine = a 3-[(3S)-3-amino-3-carboxypropyl]uridine in tRNA + S-methyl-5'-thioadenosine + H(+)
- TrmK, tRNA-A22 N1-methylase (COG2384; EC 2.1.1.217): QNH23_RS04885 (WP_120068535.1, 232 aa)
  adenosine(22) in tRNA + S-adenosyl-L-methionine = N(1)-methyladenosine(22) in tRNA + S-adenosyl-L-homocysteine + H(+)
- TrmL, tRNA(Leu) C34 or U34 (ribose-2'-O)-methylase TrmL, contains SPOUT domain (COG0219; EC 2.1.1.207): QNH23_RS10135 (WP_120069414.1, 157 aa)
  (1) cytidine(34) in tRNA + S-adenosyl-L-methionine = 2'-O-methylcytidine(34) in tRNA + S-adenosyl-L-homocysteine + H(+). (2) 5-carboxymethylaminomethyluridine(34) in tRNA(Leu) + S-adenosyl-L-methionine = 5-carboxymethylaminomethyl-2'-O-methyluridine(34) in tRNA(Leu) + S-adenosyl-L-homocysteine + H(+)
- TrmN6, tRNA1(Val) A37 N6-methylase TrmN6 (COG4123; EC 2.1.1.223): QNH23_RS15895 (WP_120074443.1, 248 aa)
  adenosine(37) in tRNA1(Val) + S-adenosyl-L-methionine = N(6)-methyladenosine(37) in tRNA1(Val) + S-adenosyl-L-homocysteine + H(+)
- TrmR, tRNA 5-hydroxyU34 O-methylase TrmR/YrrM (COG4122; EC 2.1.1.-): QNH23_RS04560 (WP_120068706.1, 211 aa), QNH23_RS13330 (WP_120073385.1, 212 aa)
- TruA, tRNA-U38,U39,U40 pseudouridine synthase TruA (COG0101; EC 5.4.99.12): QNH23_RS15305 (WP_120072891.1, 246 aa)
  uridine(38/39/40) in tRNA = pseudouridine(38/39/40) in tRNA
- TruB, tRNA-U55 pseudouridine synthase TruB (COG0130; EC 5.4.99.25): QNH23_RS07835 (WP_120069777.1, 301 aa)
  uridine(55) in tRNA = pseudouridine(55) in tRNA
Not found in this genome: MiaE (COG4445), Bud32 (COG3642), Pcc1 (COG2892), Trm11 (COG1041), TrmB (COG0220), MnmC (COG4121), QueC (COG0603), QueD (COG0720), QueE (COG0602), CCA1 (COG1746), Cgi121 (COG1617), Gcd14 (COG2519), Pus10 (COG1258), SEN2 (COG1676), Tan1 (COG1818), Thg1 (COG4021), TiaS (COG1571), TmcA (COG1444), Trl1 (COG5324), Trm5 (COG2520), Trm7 (COG0293), TrmJ (COG0565), CmoB (COG0500), TrmO (COG1720), TrmY (COG1901), Trm1 (COG1867), Trm10 (COG2419), Trm14 (COG0116), TruD (COG0585), Tyw1 (COG0731), Tyw3 (COG1590),  (COG2117)

Pathway or system: tRNA modification.
